Organism: Streptococcus australis ATCC 700641. Proteins placed by automatic annotation (unreviewed entries).

Other members. Genes: scrB (HMPREF9421_0782, E7S9P6)

Pathway: sucrose metabolism (glycan biosynthesis) in Streptococcus australis ATCC 700641.
